EMBL GEMs Oceanisphaera psychrotolerans LAM WHM ZC: Amino acids and related molecules
Organism: Oceanisphaera psychrotolerans LAM WHM ZC
5 reactions and 3 genes.
The model file names no subsystems; reactions are grouped by the subsystem or pathway that their identifiers have in BiGG, VMH, KEGG or MetaCyc, so a group may be only a fragment of its pathway.

reaction | equation | compartment | EC | gene rule | PMID
Histidinol phosphate transaminase | L-Glutamate + 3-(Imidazol-4-yl)-2-oxopropyl phosphate → 2-Oxoglutarate + H+ + L-Histidinol phosphate | cytosol | 2.6.1.9 | WP_071473466.1 | -
Ornithine carbamoyltransferase | Carbamoyl phosphate + L Ornithine ⇌ L-Citrulline + H+ + Phosphate | cytosol | 2.1.3.3 | WP_071473734.1 | -
O succinylhomoserine lyase  methanethiol | O-Succinyl-L-homoserine + Methanethiol → H+ + L-Methionine + Succinate | cytosol | 4.2.99.9 | - | -
L methionine S oxide reductase  H2O2 | Hydrogen peroxide + L-Methionine → H2O + L Methionine S oxide | cytosol | - | WP_071471851.1 | -
L methionine S oxide reductase  trdrd | Reduced thioredoxin + L Methionine S oxide → H2O + L-Methionine + Oxidized thioredoxin | cytosol | 1.8.4.13, 1.8.4.14 | WP_071471851.1 | -

Genes: WP_071473466.1, WP_071471851.1, WP_071473734.1